# Protein translocation > mitochondrion > inner mitochondrion membrane TIM22 insertion system

Organism: Triticum dicoccoides
Source: MapMan bin assignment (PLAZA 5.0)

Protein translocation > mitochondrion > inner mitochondrion membrane TIM22 insertion system > component Tim22 (4):
LOC119296397, LOC119315177, LOC119324110, LOC119285427

Protein translocation > mitochondrion > inner mitochondrion membrane TIM22 insertion system > component Tim8 (6):
- LOC119286217 (mitochondrial import inner membrane translocase subunit TIM8-like)
- LOC119295590 (mitochondrial import inner membrane translocase subunit TIM8-like)
- TIM8 (translocase inner membrane subunit 8)
- TRIDC5AG043660
- TRIDC5BG047690
- TRIDC7BG025420

Protein translocation > mitochondrion > inner mitochondrion membrane TIM22 insertion system > component Tim9 (4):
- TRIDC1AG003600
- TRIDC1BG004450
- TRIDC5AG012370
- TRIDC5BG014320

Protein translocation > mitochondrion > inner mitochondrion membrane TIM22 insertion system > component Tim10 (1):
LOC119312583

Protein translocation > mitochondrion > inner mitochondrion membrane TIM22 insertion system > component Tim13 (2):
LOC119317445, LOC119323813

Identifier: 23.2.4
Parent bin: Protein translocation > mitochondrion
Child terms with annotated genes: Protein translocation > mitochondrion > inner mitochondrion membrane TIM22 insertion system > component Tim22 (4); Protein translocation > mitochondrion > inner mitochondrion membrane TIM22 insertion system > component Tim8 (6); Protein translocation > mitochondrion > inner mitochondrion membrane TIM22 insertion system > component Tim9 (4); Protein translocation > mitochondrion > inner mitochondrion membrane TIM22 insertion system > component Tim10 (1); Protein translocation > mitochondrion > inner mitochondrion membrane TIM22 insertion system > component Tim13 (2)
